2-deoxy-D-ribose 1-phosphate degradation in Gordonia amarae NBRC 15530

Class: Carbohydrate degradation. Proteins placed by automatic annotation (unreviewed entries).

Sub-pathway: D-glyceraldehyde 3-phosphate and acetaldehyde from 2-deoxy-alpha-D-ribose 1-phosphate
Step 2 of 2: deoxyribose-phosphate aldolase (EC 4.1.2.4). Genes: deoC (GOAMR_26_00230, G7GN75)
  2-deoxy-D-ribose 5-phosphate = D-glyceraldehyde 3-phosphate + acetaldehyde [RHEA:12821]
